One subsystem of EMBL GEMs Sphingopyxis macrogoltabida 203, a genome-scale metabolic model of Sphingopyxis macrogoltabida 203: 33 reactions and 35 genes.
The model file names no subsystems; reactions are grouped by the subsystem or pathway that their identifiers have in BiGG, VMH, KEGG or MetaCyc, so a group may be only a fragment of its pathway.

reaction | equation | compartment | EC | gene rule | PMID
Acetylornithine deacetylase | N2-Acetyl-L-ornithine + H2O -> Acetate + Ornithine | cytosol | 3.5.1.16 | WP_054730153.1 | -
Ornithine carbamoyltransferase | Carbamoyl phosphate + Ornithine <-> L-Citrulline + H+ + Phosphate | cytosol | 2.1.3.3 | WP_054727397.1 | -
Argininosuccinate synthase | L-Aspartate + ATP + L-Citrulline -> AMP + N(omega)-(L-Arginino)succinate + H+ + Diphosphate | cytosol | 6.3.4.5 | WP_054586890.1 | -
Argininosuccinate lyase | N(omega)-(L-Arginino)succinate <-> L-Arginine + Fumarate | cytosol | 4.3.2.1 | WP_054724652.1 | -
Arginine succinyltransferase | L-Arginine + Succinyl-CoA -> CoA + H+ + N2-Succinyl-L-arginine | cytosol | 2.3.1.109 | WP_054730151.1 or WP_082395840.1 | -
Succinylarginine dihydrolase | 2 H+ + 2 H2O + N2-Succinyl-L-arginine -> CO2 + 2 Ammonium + N2-Succinyl-L-ornithine | cytosol | 3.5.3.23 | WP_054727399.1 or WP_054730147.1 | -
Succinylornithine transaminase | 2-Oxoglutarate + N2-Succinyl-L-ornithine -> L-Glutamate + N2-Succinyl-L-glutamate 5-semialdehyde | cytosol | 2.6.1.81 | WP_054727399.1 or WP_054730147.1 | -
N-acetylglutamate synthase | Acetyl-CoA + L-Glutamate -> N-Acetyl-L-glutamate + CoA + H+ | cytosol | 2.3.1.1 | WP_054731133.1 | -
Acetylglutamate kinase | N-Acetyl-L-glutamate + ATP -> N-Acetyl-L-glutamyl 5-phosphate + ADP | cytosol | 2.7.2.8 | WP_054731930.1 | -
N-acetyl-g-glutamyl-phosphate reductase | N-Acetyl-L-glutamate 5-semialdehyde + NADP+ + Phosphate <-> N-Acetyl-L-glutamyl 5-phosphate + H+ + NADPH | cytosol | 1.2.1.38 | WP_054725221.1 | -
Acetylornithine transaminase | N2-Acetyl-L-ornithine + 2-Oxoglutarate <-> N-Acetyl-L-glutamate 5-semialdehyde + L-Glutamate | cytosol | 2.6.1.11 | WP_054727399.1 | -
N-acetylornithine deacetylase | N-Acetyl-L-glutamate 5-semialdehyde + H2O -> Acetate + L-Glutamate 5-semialdehyde | cytosol | - | WP_054730153.1 | -
L-glutamate 5-semialdehyde dehydratase (spontaneous) | L-Glutamate 5-semialdehyde -> 1-Pyrroline-5-carboxylate + H+ + H2O | cytosol | - | none (spontaneous) | -
1-pyrroline-5-carboxylate dehydrogenase | 1-Pyrroline-5-carboxylate + 2 H2O + NAD+ -> L-Glutamate + H+ + NADH | cytosol | 1.5.1.12 | WP_054731877.1 | -
Glutamate 5-kinase | ATP + L-Glutamate -> ADP + L-Glutamate 5-phosphate | cytosol | 2.7.2.11 | WP_054724263.1 | -
Glutamate-5-semialdehyde dehydrogenase | L-Glutamate 5-phosphate + H+ + NADPH -> L-Glutamate 5-semialdehyde + NADP+ + Phosphate | cytosol | 1.2.1.41 | WP_054731401.1 | -
Pyrroline-5-carboxylate reductase | 1-Pyrroline-5-carboxylate + 2 H+ + NADPH -> NADP+ + L-Proline | cytosol | 1.5.1.2 | WP_054729744.1 or WP_054730294.1 | -
Proline dehydrogenase | FAD + L-Proline -> 1-Pyrroline-5-carboxylate + FADH2 + H+ | cytosol | 1.5.99.8 | WP_054731877.1 | -
Pyrroline-5-carboxylate reductase(nadh) | 1-Pyrroline-5-carboxylate + 2 H+ + NADH -> NAD+ + L-Proline | cytosol | 1.5.99.8 | WP_054729744.1 | -
Succinylglutamic semialdehyde dehydrogenase | H2O + NAD+ + N2-Succinyl-L-glutamate 5-semialdehyde -> 2 H+ + NADH + N2-Succinyl-L-glutamate | cytosol | 1.2.1.71 | WP_054726112.1 | -
Succinylglutamate desuccinylase | H2O + N2-Succinyl-L-glutamate -> L-Glutamate + Succinate | cytosol | 3.5.1.96 | - | -
Ornithine cyclodeaminase | Ornithine -> Ammonium + L-Proline | cytosol | 4.3.1.12 | WP_054724723.1 or WP_054725120.1 or WP_054728134.1 or WP_054730726.1 | -
Ornithine Decarboxylase | H+ + Ornithine -> CO2 + Putrescine | cytosol | 4.1.1.17 | WP_054726647.1 | -
Putrescine Transaminase | 2-Oxoglutarate + Putrescine -> 4-Aminobutanal + L-Glutamate | cytosol | 2.6.1.82 | - | -
Aminobutyraldehyde dehydrogenase | 4-Aminobutanal + H2O + NAD+ -> 4-Aminobutanoate + 2 H+ + NADH | cytosol | 1.2.1.3 | WP_082396384.1 | -
4-aminobutyrate transaminase | 4-Aminobutanoate + 2-Oxoglutarate -> L-Glutamate + Succinic semialdehyde | cytosol | 2.6.1.19 | WP_054727399.1 or WP_082395488.1 | -
Gamma-hydroxybutyrate dehydrogenase (NADH) | H+ + NADH + Succinic semialdehyde <-> Gamma-hydroxybutyrate + NAD+ | cytosol | 1.1.1.61 | - | -
Succinate-semialdehyde dehydrogenase (NAD) | H2O + NAD+ + Succinic semialdehyde -> 2 H+ + NADH + Succinate | cytosol | 1.2.1.24 | WP_054724418.1 or WP_054731008.1 | -
Succinate-semialdehyde dehydrogenase (NADP) | H2O + NADP+ + Succinic semialdehyde -> 2 H+ + NADPH + Succinate | cytosol | 1.2.1.79 | WP_054724418.1 or WP_054728149.1 or WP_054731008.1 or WP_054732778.1 | -
Ornithine transaminase | 2-Oxoglutarate + Ornithine -> L-Glutamate + L-Glutamate 5-semialdehyde | cytosol | 2.6.1.13 | WP_054727399.1 | -
Agmatinase | Agmatine + H2O -> Putrescine + Urea | cytosol | 3.5.3.11 | WP_054724725.1 or WP_054733484.1 | -
Aminopeptidase (pro-gly) | H2O + L-Prolinylglycine -> Glycine + L-Proline | cytosol | - | WP_054725228.1 or WP_054728539.1 or WP_054730485.1 | -
Carbamoyl-phosphate synthase (glutamine-hydrolysing) | 2 ATP + L-Glutamine + H2O + Bicarbonate -> 2 ADP + Carbamoyl phosphate + L-Glutamate + 2 H+ + Phosphate | cytosol | 6.3.5.5 | WP_054730913.1 or WP_054730917.1 or (WP_054730913.1 and WP_054730917.1) | -

Genes: WP_054727399.1, WP_082395488.1, WP_082396384.1, WP_054731930.1, WP_054731133.1, WP_054730153.1, WP_054724725.1, WP_054733484.1, WP_054725221.1, WP_054725228.1, WP_054728539.1, WP_054730485.1, WP_054724652.1, WP_054586890.1, WP_054730151.1, WP_082395840.1, WP_054730913.1, WP_054730917.1, WP_054731401.1, WP_054724263.1, WP_054727397.1, WP_054724723.1, WP_054725120.1, WP_054728134.1, WP_054730726.1, WP_054726647.1, WP_054731877.1, WP_054729744.1, WP_054730294.1, WP_054730147.1, WP_054726112.1, WP_054724418.1, WP_054731008.1, WP_054728149.1, WP_054732778.1

Subsystem: Arginine and proline metabolism